MapMan bin: Lipid metabolism > fatty acid biosynthesis > endoplasmic reticulum-localized fatty acid elongase (FAE) system
Species: Sorghum bicolor
Database: MapMan bin assignment (PLAZA 5.0)
Identifier: 5.1.6
Parent bin: Lipid metabolism > fatty acid biosynthesis
Child terms with annotated genes: Lipid metabolism > fatty acid biosynthesis > endoplasmic reticulum-localized fatty acid elongase (FAE) system > fatty acid elongation complex (45); Lipid metabolism > fatty acid biosynthesis > endoplasmic reticulum-localized fatty acid elongase (FAE) system > very long chain fatty acid elongation (2)

Lipid metabolism > fatty acid biosynthesis > endoplasmic reticulum-localized fatty acid elongase (FAE) system > fatty acid elongation complex (45):
LOC8059847, LOC8072821, LOC8082647, LOC8080750, LOC8067433, LOC8071533, LOC8060798, LOC8071662, LOC8083832, LOC8077689, LOC8061531, LOC8080595, LOC8060162, LOC8060800, LOC8060799, LOC8079130, LOC8074611, LOC8085289, LOC8061525, LOC8065762, LOC8074962, LOC8071984, LOC8065760, LOC8060163, LOC8082244,
LOC8059024, LOC8054865, LOC8072827, LOC8065761, LOC8067725, LOC8057674, LOC8074958, LOC8062944, LOC110436568, LOC8055567, LOC8061529, LOC8064914, LOC8056431, LOC8065756, LOC8070611, LOC8072816, Sobic.005G169000, LOC8078854, LOC8072824, LOC8083788

Lipid metabolism > fatty acid biosynthesis > endoplasmic reticulum-localized fatty acid elongase (FAE) system > very long chain fatty acid elongation (2):
- LOC8063952 (protein ECERIFERUM 26-like)
- LOC8071181 (protein ECERIFERUM 26-like)
